Fructose and mannose metabolism in unclassified RF39 Mollicutes (metagenomic species pangenome msp_1328)
Subsystem of Gut microbiome atlas model msp_1328, a genome-scale metabolic model of unclassified RF39 Mollicutes (metagenomic species pangenome msp_1328). It holds 6 reactions.
The model file names no subsystems; reactions are grouped by the subsystem or pathway that their identifiers have in BiGG, VMH, KEGG or MetaCyc, so a group may be only a fragment of its pathway.

1. L-Rhamnulose-1-phosphate lactaldehyde-lyase, EC 4.1.2.19
   L-Rhamnulose 1-phosphate <-> Glycerone-phosphate + L-Lactaldehyde  (cytosol)

2. Protein-N(pai)-phosphohistidine:sugar N(pai)-phosphotransferase, EC 2.7.1.69
   H+ + D-Mannose + Protein N-pros-phosphohistidine -> D-mannose-6-phosphate + Protein histidine  (cytosol)

3. D-Mannose 6-phosphate 1,6-phosphomutase, EC 5.4.2.8
   D-mannose-6-phosphate <-> D-Mannose1-phosphate  (cytosol)

4. GTP:alpha-D-mannose-1-phosphate guanylyltransferase, EC 2.7.7.13
   GTP + D-Mannose1-phosphate <-> PPi + GDP-mannose  (cytosol)

5. Protein-N(pai)-phosphohistidine:sugar N(pai)-phosphotransferase, EC 2.7.1.69
   H+ + D-Fructose + Protein N-pros-phosphohistidine -> D-fructose-1-phosphate + Protein histidine  (cytosol)

6. D-Fructose 1-phosphate D-glyceraldehyde-3-phosphate-lyase, EC 4.1.2.13
   D-fructose-1-phosphate -> Glycerone-phosphate + D-Glyceraldehyde  (cytosol)